16bestgem Chordaria linearis: adenosine ribonucleotides de novo biosynthesis
Organism: Chordaria linearis
3 reactions and 29 genes.

1. ATP:AMP phosphotransferase
   ATP + AMP ⇌ 2 ADP  (cytosol)
   Genes: (C_linearis_contig3_7511_1) or (C_linearis_contig15_3274_1) or (C_linearis_contig24_6139_1) or (C_linearis_contig27_6895_1) or (C_linearis_contig41_10345_1) or (C_linearis_contig7_14565_1) or (C_linearis_contig19_4534_1) or (C_linearis_contig27_6910_1) or (C_linearis_contig11_1340_1) or (C_linearis_contig29_7430_1) or (C_linearis_contig10_623_1) or (C_linearis_contig69_14212_1) or (C_linearis_contig11_1338_1 and C_linearis_contig11_1340_1) or (C_linearis_contig7_14344_1) or (C_linearis_contig13_2243_1) or (C_linearis_contig2_4692_1) or (C_linearis_contig4_9928_1) or (C_linearis_contig3_7514_1) or (C_linearis_contig56_12542_1) or (C_linearis_contig3_7898_1) or (C_linearis_contig17_3977_1) or (C_linearis_contig5_11716_1) or (C_linearis_contig11_1338_1) or (C_linearis_contig5_11676_1) or (C_linearis_contig37_9355_1) or (C_linearis_contig27_6724_1) or (C_linearis_contig7_14344_1 and C_linearis_contig37_9355_1)

2. IMP:L-aspartate ligase (GDP-forming)
   IMP + L-aspartate + GTP → N6-(1,2-dicarboxyethyl)AMP + phosphate + GDP + 2 H+  (cytosol)
   Genes: C_linearis_contig57_12674_1

3. N6-(1,2-Dicarboxyethyl)AMP AMP-lyase
   N6-(1,2-dicarboxyethyl)AMP → AMP + fumarate  (cytosol)
   Genes: (C_linearis_contig3_7519_1) or (C_linearis_contig57_12675_1) or (C_linearis_contig3_7521_1)